# Cationic antimicrobial peptide (CAMP) resistance - Gottschalkia acidurici
KEGG pathway cad01503
Organism: Gottschalkia acidurici (Prokaryotes > Bacteria > other Bacillota > Gottschalkia)
The steps and any description are KEGG's general ones. This genome's genes are matched to them by orthology.
Class: Human Diseases > Drug resistance: antimicrobial

Genes
Curi_c03240: N-acetylmuramoyl-L-alanine amidase [K01448; EC 3.5.1.28]
cwlC1 (Curi_c05110): sporulation-specific N-acetylmuramoyl-L-alanine amidase CwlC [K01448; EC 3.5.1.28]
lytH (Curi_c15090): putative cell wall amidase LytH [K01448; EC 3.5.1.28]
Curi_c19680: putative sporulation-specific N-acetylmuramoyl-L-alanine amidase [K01448; EC 3.5.1.28]
cwlD (Curi_c22260): germination-specific N-acetylmuramoyl-L-alanine amidase CwlD [K01448; EC 3.5.1.28]
Curi_c25430: cell wall hydrolase/autolysin [K01448; EC 3.5.1.28]
cwlC2 (Curi_c27830): sporulation-specific N-acetylmuramoyl-L-alanine amidase CwlC [K01448; EC 3.5.1.28]
Curi_c06050: serine protease, trypsin-like protein [K04771; EC 3.4.21.107]
Curi_c29460: acriflavin resistance protein [K18138]
